Transferases: transferring one-carbon groups (EC 2.1) in the metabolic network bigg_iJN1463 of Pseudomonas putida (strain ATCC 47054 / DSM 6125 / CFBP 8728 / NCIMB 11950 / KT2440)

- Ornithine carbamoyltransferase (OCBT/OCBT2i): carbamoyl phosphate + L-ornithine <=> H(+) + L-citrulline + phosphate [cytoplasm]. Genes: PP_1000 or (PP_1000 and PP_1079). EC 2.1.3.3
- Homocysteine Methyltransferase (HCYSMT2): L-homocysteine + S-Methyl-L-methionine => 2 L-methionine [cytoplasm]. Genes: PP_0658. EC 2.1.1.10
- Methionine synthase (METS): (6S)-5-methyl-5,6,7,8-tetrahydrofolate + L-homocysteine => (6S)-5,6,7,8-tetrahydrofolate + L-methionine [cytoplasm]. Genes: PP_2698 or PP_2375. EC 2.1.1.13
- precorrin-6A synthase (deacetylating) (R05219): S-adenosyl-L-methionine + Precorrin 5 + H2O => S-adenosyl-L-homocysteine + Precorrin 6A + acetate [cytoplasm]. Genes: PP_3763. EC 2.1.1.152
- Precorrin-6Y C5,15-methyltransferase (decarboxylating) (PC6YM): 2 S-adenosyl-L-methionine + precorrin-6B => 2 S-adenosyl-L-homocysteine + CO2 + Precorrin 8 [cytoplasm]. Genes: PP_4830. EC 2.1.1.132
- Precorrin-4 C11-methyltransferase (PC11M): S-adenosyl-L-methionine + Precorrin 4 => S-adenosyl-L-homocysteine + Precorrin 5 [cytoplasm]. Genes: PP_3410. EC 2.1.1.133
- Trans-aconitate methyltransferase (ACONMT): S-adenosyl-L-methionine + trans-aconitate => S-adenosyl-L-homocysteine + E-3-carboxy-2-pentenedioate 6-methyl ester [cytoplasm]. Genes: PP_2545. EC 2.1.1.144
- Cyclopropane fatty acid synthase (Phosphatidylglycerol, n-C16:0) (CFAS160G): 2 S-adenosyl-L-methionine + Phosphatidylglycerol (dihexadec-9-enoyl, n-C16:1) => 2 S-adenosyl-L-homocysteine + Cyclopropane phosphatidylglycerol (dihexadec-9,10-cyclo-anoyl, n-C16:0 cyclo) + 2 H(+) [cytoplasm]. Genes: PP_5365 or PP_2734. EC 2.1.1.79
- Methionyl-tRNA formyltransferase (FMETTRS): (6R)-10-formyltetrahydrofolate + L-Methionyl-tRNA (Met) => (6S)-5,6,7,8-tetrahydrofolate + N-Formylmethionyl-tRNA [cytoplasm]. Genes: PP_0067. EC 2.1.2.9
- Aminomethyltransferase (FOMETRi/THFAT): (6S)-5-formyl-5,6,7,8-tetrahydrofolate + H(+) <=> (6R)-5,10-methenyltetrahydrofolate + H2O [cytoplasm]. Genes: PP_5194 or PP_0986 or PP_0322 or PP_0671. EC 2.1.2.10
- Phosphoribosylglycinamide formyltransferase (GARFT): N(2)-formyl-N(1)-(5-phospho-beta-D-ribosyl)glycinamide + (6S)-5,6,7,8-tetrahydrofolate + H(+) <=> N(1)-(5-phospho-beta-D-ribosyl)glycinamide + (6R)-10-formyltetrahydrofolate [cytoplasm]. Genes: PP_1664. EC 2.1.2.2
- Glycine hydroxymethyltransferase, reversible (GHMT2r): (6S)-5,6,7,8-tetrahydrofolate + L-serine => (6R)-5,10-methylene-5,6,7,8-tetrahydrofolate + glycine + H2O [cytoplasm]. Genes: PP_0322 or PP_0671. EC 2.1.2.1
- Glycine Cleavage System (GLYCL): (6S)-5,6,7,8-tetrahydrofolate + NAD(+) + glycine => NADH + (6R)-5,10-methylene-5,6,7,8-tetrahydrofolate + CO2 + NH4(+) [cytoplasm]. Genes: (PP_0989 and PP_0988 and PP_4187 and PP_0986) or (PP_5193 and PP_5192 and PP_5194 and PP_4187). EC 2.1.2.10, 1.4.4.2, 1.8.1.4
- 3-methyl-2-oxobutanoate hydroxymethyltransferase (MOHMT): (6R)-5,10-methylene-5,6,7,8-tetrahydrofolate + 3-methyl-2-oxobutanoate + H2O => (6S)-5,6,7,8-tetrahydrofolate + 2-dehydropantoate [cytoplasm]. Genes: PP_4699. EC 2.1.2.11
- Thymidylate synthase (TMDS): (6R)-5,10-methylene-5,6,7,8-tetrahydrofolate + dUMP => dTMP + 7,8-dihydrofolate [cytoplasm]. Genes: PP_5141. EC 2.1.1.45
- Phosphoribosylaminoimidazolecarboxamide formyltransferase (AICART): 5-amino-1-(5-phospho-beta-D-ribosyl)imidazole-4-carboxamide + (6R)-10-formyltetrahydrofolate <=> (6S)-5,6,7,8-tetrahydrofolate + 5-formamido-1-(5-phospho-D-ribosyl)imidazole-4-carboxamide [cytoplasm]. Genes: PP_4822. EC 2.1.2.3
- Cytosine 5 methyltransferase (CYTOM): S-adenosyl-L-homocysteine + H(+) + 5-methylcytosine <=> S-adenosyl-L-methionine + cytosine [cytoplasm]. Genes: PP_3989. EC 2.1.1.37
- Precorrin-2 C20-methyltransferase (PC20M): S-adenosyl-L-methionine + Dihydrosirohydrochlorin => S-adenosyl-L-homocysteine + Precorrin 3 A [cytoplasm]. Genes: PP_4827. EC 2.1.1.130
- Uroporphyrinogen methyltransferase (UPP3MT): 2 S-adenosyl-L-methionine + uroporphyrinogen III => 2 S-adenosyl-L-homocysteine + Dihydrosirohydrochlorin + H(+) [cytoplasm]. Genes: PP_3999 or PP_2090 or PP_0188. EC 2.1.1.107
- Homocysteine S-methyltransferase (HCYSMT): S-adenosyl-L-methionine + L-homocysteine => S-adenosyl-L-homocysteine + H(+) + L-methionine [cytoplasm]. Genes: PP_0658. EC 2.1.1.10
- 2-octaprenyl-6-hydroxyphenol methylase (OHPHM): S-adenosyl-L-methionine + 2-Octaprenyl-6-hydroxyphenol => S-adenosyl-L-homocysteine + 2-Octaprenyl-6-methoxyphenol + H(+) [cytoplasm]. Genes: PP_1765. EC 2.1.1.222
- 2-Octaprenyl-6-methoxy-benzoquinol methylase (OMBZLM): S-adenosyl-L-methionine + 2-Octaprenyl-6-methoxy-1,4-benzoquinol => S-adenosyl-L-homocysteine + 2-Octaprenyl-3-methyl-6-methoxy- 1,4-benzoquinol + H(+) [cytoplasm]. Genes: PP_5011. EC 2.1.1.201
- Precorrin-3B C17-methyltransferase (PC17M): S-adenosyl-L-methionine + Precorrin 3B => S-adenosyl-L-homocysteine + Precorrin 4 [cytoplasm]. Genes: PP_4826. EC 2.1.1.131
- 3-Dimethylubiquinonol 3-methyltransferase (DMQMT): S-adenosyl-L-methionine + 2-Octaprenyl-3-methyl-5-hydroxy-6-methoxy-1,4-benzoquinol => S-adenosyl-L-homocysteine + ubiquinol-8 + H(+) [cytoplasm]. Genes: PP_1765. EC 2.1.1.64
- Aspartate carbamoyltransferase (ASPCT): L-aspartate + carbamoyl phosphate => N-carbamoyl-L-aspartate + H(+) + phosphate [cytoplasm]. Genes: PP_4998 and PP_4999. EC 2.1.3.2
- Cyclopropane fatty acid synthase (Phosphatidylethanolamine, n-C16:0) (CFAS160E): 2 S-adenosyl-L-methionine + Phosphatidylethanolamine (dihexadec-9enoyl, n-C16:1) => 2 S-adenosyl-L-homocysteine + 3 H(+) + Cyclopropane phosphatidylethanolamine (dihexadec-9,10-cyclo-anoyl, n-C16:0 cyclo) [cytoplasm]. Genes: PP_5365 or PP_2734. EC 2.1.1.79
- Cyclopropane fatty acid synthase (Phosphatidylethanolamine, n-C18:0) (CFAS180E): 2 S-adenosyl-L-methionine + Phosphatidylethanolamine (dioctadec-11-enoyl, n-C18:1) => 2 S-adenosyl-L-homocysteine + 3 H(+) + Cyclopropane phosphatidylethanolamine (dioctadec-11,12-cyclo-anoyl, n-C18:0 cyclo) [cytoplasm]. Genes: PP_2734. EC 2.1.1.79
- Cyclopropane fatty acid synthase (Phosphatidylglycerol, n-C18:0) (CFAS180G): 2 S-adenosyl-L-methionine + Phosphatidylglycerol (dioctadec-11-enoyl, n-C18:1) => 2 S-adenosyl-L-homocysteine + Cyclopropane phosphatidylglycerol (dioctadec-11,12-cyclo-anoyl, n-C18:0 cyclo) + 2 H(+) [cytoplasm]. Genes: PP_2734. EC 2.1.1.79
